Siroheme biosynthesis in Ktedonospora formicarum

Class: Porphyrin-containing compound metabolism. Proteins placed by automatic annotation (unreviewed entries).

Sub-pathway: sirohydrochlorin from precorrin-2
Step 1 of 1: precorrin-2 dehydrogenase (EC 1.3.1.76). Genes: KSX_30570 (A0A8J3HW76)
  precorrin-2 + NAD(+) = sirohydrochlorin + NADH + 2 H(+) [RHEA:15613]
